A KEGG organism pathway
Organism: Mucilaginibacter ginsenosidivorax (Prokaryotes > Bacteria > Bacteroidota > Mucilaginibacter)
The steps and any description are KEGG's general ones. This genome's genes are matched to them by orthology.

## Reaction sequence 1 (genes listed for only part of it)
Step 1: GTP => 2,5-Diamino-6-(5-phospho-D-ribosylamino)pyrimidin-4(3H)-one. GTP + 4 H2O <=> Formate + 2,5-Diamino-6-(5-phospho-D-ribosylamino)pyrimidin-4(3H)-one + 2 Orthophosphate (R00425, EC 3.5.4.25). Catalysed by 3,4-dihydroxy 2-butanone 4-phosphate synthase / GTP cyclohydrolase II: FSB76_18240.
Step 2: 2,5-Diamino-6-(5-phospho-D-ribosylamino)pyrimidin-4(3H)-one => 5-Amino-6-(5'-phosphoribosylamino)uracil. 2,5-Diamino-6-(5-phospho-D-ribosylamino)pyrimidin-4(3H)-one + H2O <=> 5-Amino-6-(5'-phosphoribosylamino)uracil + Ammonia (R03459, EC 3.5.4.26). Catalysed by diaminohydroxyphosphoribosylaminopyrimidine deaminase / 5-amino-6-(5-phosphoribosylamino)uracil reductase: ribD (FSB76_00860).
Step 3: 5-Amino-6-(5'-phosphoribosylamino)uracil => 5-Amino-6-(5'-phospho-D-ribitylamino)uracil. 5-Amino-6-(5'-phospho-D-ribitylamino)uracil + NADP+ <=> 5-Amino-6-(5'-phosphoribosylamino)uracil + NADPH + H+ (R03458, EC 1.1.1.193). Catalysed by diaminohydroxyphosphoribosylaminopyrimidine deaminase / 5-amino-6-(5-phosphoribosylamino)uracil reductase: ribD.
Step 4: 5-Amino-6-(5'-phospho-D-ribitylamino)uracil => 5-Amino-6-(1-D-ribitylamino)uracil. Reaction R07280. No gene is listed for this step.
Step 5: New starting compound: D-Ribulose 5-phosphate => L-3,4-Dihydroxybutan-2-one 4-phosphate. D-Ribulose 5-phosphate <=> L-3,4-Dihydroxybutan-2-one 4-phosphate + Formate (R07281, EC 4.1.99.12). Catalysed by 3,4-dihydroxy 2-butanone 4-phosphate synthase / GTP cyclohydrolase II: FSB76_18240.
Step 6: 5-Amino-6-(1-D-ribitylamino)uracil + L-3,4-Dihydroxybutan-2-one 4-phosphate => 6,7-Dimethyl-8-(D-ribityl)lumazine. 5-Amino-6-(1-D-ribitylamino)uracil + L-3,4-Dihydroxybutan-2-one 4-phosphate <=> 6,7-Dimethyl-8-(D-ribityl)lumazine + 2 H2O + Orthophosphate (R04457, EC 2.5.1.78). Catalysed by 6,7-dimethyl-8-ribityllumazine synthase: FSB76_18345.
Step 7: 6,7-Dimethyl-8-(D-ribityl)lumazine => Riboflavin. 2 6,7-Dimethyl-8-(D-ribityl)lumazine <=> Riboflavin + 5-Amino-6-(1-D-ribitylamino)uracil (R00066, EC 2.5.1.9). Catalysed by riboflavin synthase: FSB76_25560.
Step 8: Riboflavin => FMN. ATP + Riboflavin <=> ADP + FMN (R00549, EC 2.7.1.26). Catalysed by riboflavin kinase / FMN adenylyltransferase: FSB76_09515.
Step 9: FMN => FAD. ATP + FMN <=> Diphosphate + FAD (R00161, EC 2.7.7.2). Catalysed by riboflavin kinase / FMN adenylyltransferase: FSB76_09515.

## Further reactions
- FMN => Riboflavin. FMN + H2O <=> Riboflavin + Orthophosphate (R00548, EC 3.1.3.2). Catalysed by tartrate-resistant acid phosphatase type 5: FSB76_12420.
- Dimethylallyl phosphate + Reduced FMN => Prenylated FMNH2. Dimethylallyl phosphate + Reduced FMN <=> Prenylated FMNH2 + Orthophosphate (R11225, EC 2.5.1.129). Catalysed by flavin prenyltransferase: FSB76_00815.
- Dimethylallyl diphosphate => Dimethylallyl phosphate. Dimethylallyl diphosphate + H2O <=> Dimethylallyl phosphate + Orthophosphate (R12896, EC 3.6.1.-). Catalysed by ADP-ribose diphosphatase: FSB76_16130.

## Compounds on the reference map, across all species
FAD; GTP; FMN; D-Ribulose 5-phosphate; Dimethylallyl diphosphate; Riboflavin; Ribitol; Reduced riboflavin; 5-Amino-6-(5'-phosphoribosylamino)uracil; 2,5-Diamino-6-(5-phospho-D-ribosylamino)pyrimidin-4(3H)-one; FADH2; Prenol; Lumichrome; Reduced FMN; Dimethylbenzimidazole; 6,7-Dimethyl-8-(D-ribityl)lumazine; 5-Amino-6-(5'-phospho-D-ribitylamino)uracil; 5-Amino-6-(1-D-ribitylamino)uracil; 7-Hydroxy-6-methyl-8-ribityllumazine; L-3,4-Dihydroxybutan-2-one 4-phosphate; 2-Amino-5-formylamino-6-(5-phospho-D-ribosylamino)pyrimidin-4(3H)-one; 2,5-Diamino-6-(5-phospho-D-ribitylamino)pyrimidin-4(3H)-one; Dimethylallyl phosphate; Prenylated FMNH2

The pathway described above: Riboflavin metabolism - Mucilaginibacter ginsenosidivorax
KEGG pathway mgk00740
Class: Metabolism > Metabolism of cofactors and vitamins

## Related pathways
- Pentose phosphate pathway; Pentose and glucuronate interconversions; Purine metabolism; Porphyrin metabolism; Terpenoid backbone biosynthesis
